Organism: Aquibium oceanicum. Proteins placed by automatic annotation (unreviewed entries).

Sub-pathway: AMP from IMP
Step 1 of 2: adenylosuccinate synthase (EC 6.3.4.4). Genes: purA (BSQ44_00090, A0A1L3SKP7)
  IMP + L-aspartate + GTP = N(6)-(1,2-dicarboxyethyl)-AMP + GDP + phosphate + 2 H(+) [RHEA:15753]
Step 2 of 2: adenylosuccinate lyase (EC 4.3.2.2). Genes: BSQ44_14215 (A0A1L3SSM2)
  (2S)-2-[5-amino-1-(5-phospho-beta-D-ribosyl)imidazole-4-carboxamido]succinate = 5-amino-1-(5-phospho-beta-D-ribosyl)imidazole-4-carboxamide + fumarate [RHEA:23920]
  N(6)-(1,2-dicarboxyethyl)-AMP = fumarate + AMP [RHEA:16853]

Pathway: AMP biosynthesis via de novo pathway (purine metabolism) in Aquibium oceanicum.
